Sulfate assimilation in Steinernema glaseri

Class: Sulfur metabolism. Proteins placed by automatic annotation (unreviewed entries).

Other members. Genes: A0A1I7YET7
